Pathway: O-Antigen repeat unit biosynthesis - Candidatus Sodalis pierantonii
KEGG pathway pes00542
Organism: Candidatus Sodalis pierantonii (Prokaryotes > Bacteria > Enterobacteria > Sodalis)
Projected from a reference pathway through KEGG orthologs, so not all of it need apply to this organism.
Class: Metabolism > Glycan biosynthesis and metabolism

O-antigen is a repetitive glycan polymer synthesized as the most variable part in the lipopolysaccharide (LPS) biosynthesis (map00541). Structural diversity of O-antigen repeat units results from genetic diversity as summarized here for completely sequenced Escherichia coli genomes, many of which are for pathogenic strains.

Genes:
- rfe (SOPEG_0383): undecaprenyl-phosphate alpha-N-acetylglucosaminyl 1-phosphate transferase [K02851; EC 2.7.8.33, 2.7.8.35]
